Enzyme classification > EC_3 hydrolases > EC_3.4 hydrolase acting on peptide bond (peptidase)
Digitaria exilis, MapMan bin assignment (PLAZA 5.0)

Identifier: 50.3.4
Parent bin: Enzyme classification > EC_3 hydrolases

Genes assigned to this bin (55):
- Dexi4B01G0021020
- Dexi5A01G0021190
- Dexi9A01G0025460
- Dexi1A01G0001450
- Dexi2B01G0011150
- DexiUA01G0024200
- Dexi9A01G0032070
- Dexi7B01G0015420
- Dexi4B01G0020590
- Dexi8B01G0009070
- Dexi7B01G0024080
- Dexi4A01G0021160
- Dexi2A01G0022090
- Dexi5A01G0030240
- Dexi9B01G0010930
- Dexi7A01G0023460
- Dexi2B01G0006390
- Dexi3B01G0020020
- Dexi7B01G0016180
- Dexi3A01G0019490
- Dexi8A01G0010130
- Dexi2B01G0010840
- Dexi9B01G0022990
- Dexi9B01G0022970
- Dexi7B01G0002260
- Dexi4A01G0021750
- Dexi4B01G0020600
- Dexi4A01G0021760
- Dexi2B01G0020550
- Dexi9B01G0009700
- Dexi5A01G0036050
- Dexi4B01G0020580
- Dexi8A01G0011530
- Dexi7A01G0015440
- Dexi4A01G0021770
- Dexi4A01G0021170
- Dexi5B01G0017980
- DexiUA01G0015280
- DexiUA01G0003920
- Dexi1B01G0001410
- Dexi1B01G0001450
- Dexi7A01G0014540
- Dexi8B01G0004190
- Dexi9A01G0023450
- Dexi2A01G0032040
- Dexi9B01G0030760
- Dexi2A01G0006900
- Dexi4B01G0021010
- Dexi2A01G0011840
- Dexi4A01G0021150
- Dexi4B01G0021000
- Dexi3B01G0008160
- Dexi9A01G0023430
- Dexi2B01G0030870
- Dexi2A01G0011130
